Organism: Cardiobacterium hominis NCTC10426, genome GCF_900637305.1 (Gammaproteobacteria); 33 of 33 orthologous groups of one pathway present.

- RplA, Ribosomal protein L1 (COG0081): EL199_RS03855 (WP_004138907.1, 231 aa)
- RplB, Ribosomal protein L2 (COG0090): EL199_RS03920 (WP_004138933.1, 277 aa)
- RplC, Ribosomal protein L3 (COG0087): EL199_RS03905 (WP_040354338.1, 212 aa)
- RplD, Ribosomal protein L4 (COG0088): EL199_RS03910 (WP_040354340.1, 202 aa)
- RplE, Ribosomal protein L5 (COG0094): EL199_RS03965 (WP_004138949.1, 179 aa)
- RplF, Ribosomal protein L6P/L9E (COG0097): EL199_RS03980 (WP_040354353.1, 177 aa)
- RplI, Ribosomal protein L9 (COG0359): EL199_RS07580 (WP_004142642.1, 149 aa)
- RplJ, Ribosomal protein L10 (COG0244): EL199_RS03860 (WP_004138909.1, 177 aa)
- RplK, Ribosomal protein L11 (COG0080): EL199_RS03850 (WP_004138906.1, 142 aa)
- RplL, Ribosomal protein L7/L12 (COG0222): EL199_RS03865 (WP_004138912.1, 124 aa)
- RplM, Ribosomal protein L13 (COG0102): EL199_RS05780 (WP_004139625.1, 143 aa)
- RplN, Ribosomal protein L14 (COG0093): EL199_RS03955 (WP_004138946.1, 122 aa)
- RplO, Ribosomal protein L15 (COG0200): EL199_RS04000 (WP_040354357.1, 146 aa)
- RplP, Ribosomal protein L16/L10AE (COG0197): EL199_RS03940 (WP_040354345.1, 137 aa)
- RplQ, Ribosomal protein L17 (COG0203): EL199_RS04035 (WP_040354363.1, 125 aa)
- RplR, Ribosomal protein L18 (COG0256): EL199_RS03985 (WP_004138956.1, 118 aa)
- RplS, Ribosomal protein L19 (COG0335): EL199_RS04745 (WP_004139248.1, 120 aa)
- RplT, Ribosomal protein L20 (COG0292): EL199_RS03370 (WP_004140250.1, 117 aa)
- RplU, Ribosomal protein L21 (COG0261): EL199_RS12405 (WP_040356292.1, 106 aa)
- RplV, Ribosomal protein L22 (COG0091): EL199_RS03930 (WP_004138936.1, 110 aa)
- RplW, Ribosomal protein L23 (COG0089): EL199_RS03915 (WP_004138931.1, 99 aa)
- RplX, Ribosomal protein L24 (COG0198): EL199_RS03960 (WP_004138948.1, 104 aa)
- RplY, Ribosomal protein L25 (general stress protein Ctc) (COG1825): EL199_RS02960 (WP_004140420.1, 211 aa)
- RpmA, Ribosomal protein L27 (COG0211): EL199_RS12410 (WP_004143475.1, 86 aa)
- RpmB, Ribosomal protein L28 (COG0227): EL199_RS03710 (WP_004138877.1, 78 aa)
- RpmC, Ribosomal protein L29 (COG0255): EL199_RS03945 (WP_004138942.1, 64 aa)
- RpmD, Ribosomal protein L30/L7E (COG1841): EL199_RS03995 (WP_079541731.1, 62 aa)
- RpmE, Ribosomal protein L31 (COG0254): EL199_RS05360 (WP_004139472.1, 82 aa), EL199_RS12550 (WP_040356328.1, 81 aa)
- RpmF, Ribosomal protein L32 (COG0333): EL199_RS12315 (WP_004143514.1, 67 aa)
- RpmG, Ribosomal protein L33 (COG0267): EL199_RS03715 (WP_004138878.1, 56 aa)
- RpmH, Ribosomal protein L34 (COG0230): EL199_RS06150 (WP_004139783.1, 45 aa)
- RpmI, Ribosomal protein L35 (COG0291): EL199_RS03365 (WP_004140251.1, 62 aa)
- RpmJ, Ribosomal protein L36 (COG0257): EL199_RS02620 (WP_004140563.1, 41 aa), EL199_RS04010 (WP_079541733.1, 37 aa)

Pathway or system: Ribosome 50S subunit.
